Riboflavin/FAD biosynthesis in Nitrosomonas europaea ATCC 19718

Genome GCF_000009145.1 (Betaproteobacteria); 7 of 12 orthologous groups present.

- ribA, GTP cyclohydrolase II (COG0807; EC 3.5.4.25): ALW85_RS13330 (WP_011113009.1, 369 aa)
  GTP + 4 H2O = 2,5-diamino-6-hydroxy-4-(5-phosphoribosylamino)-pyrimidine + formate + 2 phosphate + 3 H(+)
- RibD1, Diaminohydroxyphosphoribosylaminopyrimidine deaminase (COG0117; EC 3.5.4.26): ALW85_RS04145 (WP_143023698.1, 354 aa)
  2,5-diamino-6-hydroxy-4-(5-phosphoribosylamino)-pyrimidine + H2O + H(+) = 5-amino-6-(5-phospho-D-ribosylamino)uracil + NH4(+)
- RibD2, 5-amino-6-(5-phosphoribosylamino)uracil reductase (COG1985; EC 1.1.1.193): ALW85_RS04145 (WP_143023698.1, 354 aa)
  5-amino-6-(5-phospho-D-ribitylamino)uracil + NADP(+) = 5-amino-6-(5-phospho-D-ribosylamino)uracil + NADPH + H(+)
- RibB, 3,4-dihydroxy-2-butanone 4-phosphate synthase (COG0108; EC 4.1.99.12): ALW85_RS13330 (WP_011113009.1, 369 aa)
  D-ribulose 5-phosphate = (2S)-2-hydroxy-3-oxobutyl phosphate + formate + H(+)
- RibE, 6,7-dimethyl-8-ribityllumazine synthase (COG0054; EC 2.5.1.78): ALW85_RS13335 (WP_011113010.1, 164 aa)
  (2S)-2-hydroxy-3-oxobutyl phosphate + 5-amino-6-(D-ribitylamino)uracil = 6,7-dimethyl-8-(1-D-ribityl)lumazine + phosphate + 2 H2O + H(+)
- RibC, Riboflavin synthase (COG0307; EC 2.5.1.9): ALW85_RS13325 (WP_011113008.1, 201 aa)
  2 6,7-dimethyl-8-(1-D-ribityl)lumazine + H(+) = 5-amino-6-(D-ribitylamino)uracil + riboflavin
- RibF1, FAD synthase (COG0196; EC 2.7.7.2): ALW85_RS05960 (WP_011111741.1, 323 aa)
  FMN + ATP + H(+) = FAD + diphosphate
Not found in this genome: gch3 (COG2429), ArfB (COG1402), RibCA (COG1731), RifK (COG1339), RibL (COG0615)
